L-serine biosynthesis in Xylona heveae TC161

Class: Amino-acid biosynthesis. Proteins placed by automatic annotation (unreviewed entries).

Sub-pathway: L-serine from 3-phospho-D-glycerate
Step 1 of 3: phosphoglycerate dehydrogenase (EC 1.1.1.95); 2-oxoglutarate reductase (EC 1.1.1.399). Genes: L228DRAFT_246996 (A0A165GVD8)
  (2R)-3-phosphoglycerate + NAD(+) = 3-phosphooxypyruvate + NADH + H(+) [RHEA:12641]
  (R)-2-hydroxyglutarate + NAD(+) = 2-oxoglutarate + NADH + H(+) [RHEA:49612]
Step 2 of 3: phosphoserine transaminase (EC 2.6.1.52). Genes: L228DRAFT_249205 (A0A165FUD1)
  O-phospho-L-serine + 2-oxoglutarate = 3-phosphooxypyruvate + L-glutamate [RHEA:14329]
  4-(phosphooxy)-L-threonine + 2-oxoglutarate = (R)-3-hydroxy-2-oxo-4-phosphooxybutanoate + L-glutamate [RHEA:16573]

Not placed at a step:
Other members. Genes: L228DRAFT_50437 (A0A164ZN59)
